Protein lipoylation via endogenous pathway in Kribbella qitaiheensis

Class: Protein modification. Proteins placed by automatic annotation (unreviewed entries).

Sub-pathway: protein N(6)-(lipoyl)lysine from octanoyl-[acyl-carrier-protein]
Step 1 of 2: lipoyl(octanoyl) transferase (EC 2.3.1.181). Genes: lipB (F1D05_33840, A0A7G6X6X5)
  octanoyl-[ACP] + L-lysyl-[protein] = N(6)-octanoyl-L-lysyl-[protein] + holo-[ACP] + H(+) [RHEA:17665]
Step 2 of 2: lipoyl synthase (EC 2.8.1.8). Genes: lipA (F1D05_33805, A0A7G6X6W8)
  [[Fe-S] cluster scaffold protein carrying a second [4Fe-4S](2+) cluster] + N(6)-octanoyl-L-lysyl-[protein] + 2 oxidized [2Fe-2S]-[ferredoxin] + 2 S-adenosyl-L-methionine + 4 H(+) = [[Fe-S] cluster scaffold protein] + N(6)-[(R)-dihydrolipoyl]-L-lysyl-[protein] + 4 Fe(3+) + 2 hydrogen sulfide + 2 5'-deoxyadenosine + 2 L-methionine + 2 reduced [2Fe-2S]-[ferredoxin] [RHEA:16585]
